A KEGG organism pathway
Organism: Pararhodospirillum photometricum (Prokaryotes > Bacteria > Alphaproteobacteria > Pararhodospirillum)
Genes are placed on KEGG's reference pathway by orthology. The organism may not use every step.
Only part of this genome's gene assignments is listed here.

[Reaction sequence 1]
1. 5-Phospho-alpha-D-ribose 1-diphosphate <=> 1-(5-Phospho-D-ribosyl)-ATP. 1-(5-Phospho-D-ribosyl)-ATP + Diphosphate <=> ATP + 5-Phospho-alpha-D-ribose 1-diphosphate (R01071, EC 2.4.2.17). Catalysed by ATP phosphoribosyltransferase: hisG (RSPPHO_00519); ATP phosphoribosyltransferase regulatory subunit: hisZ (RSPPHO_01871).
2. 1-(5-Phospho-D-ribosyl)-ATP => Phosphoribosyl-AMP. 1-(5-Phospho-D-ribosyl)-ATP + H2O <=> Phosphoribosyl-AMP + Diphosphate (R04035, EC 3.6.1.31). Catalysed by phosphoribosyl-ATP pyrophosphohydrolase: hisE (RSPPHO_01064).
3. Phosphoribosyl-AMP => 5-(5-Phospho-D-ribosylaminoformimino)-1-(5-phosphoribosyl)-imidazole-4-carboxamide. Phosphoribosyl-AMP + H2O <=> 5-(5-Phospho-D-ribosylaminoformimino)-1-(5-phosphoribosyl)-imidazole-4-carboxamide (R04037, EC 3.5.4.19). Catalysed by phosphoribosyl-AMP cyclohydrolase: hisI (RSPPHO_00133).
4. 5-(5-Phospho-D-ribosylaminoformimino)-1-(5-phosphoribosyl)-imidazole-4-carboxamide <=> N-(5'-Phospho-D-1'-ribulosylformimino)-5-amino-1-(5''-phospho-D-ribosyl)-4-imidazolecarboxamide (R04640, EC 5.3.1.16). Catalysed by phosphoribosylformimino-5-aminoimidazole carboxamide ribotide isomerase: hisA (RSPPHO_01062).
5. N-(5'-Phospho-D-1'-ribulosylformimino)-5-amino-1-(5''-phospho-D-ribosyl)-4-imidazolecarboxamide => D-erythro-1-(Imidazol-4-yl)glycerol 3-phosphate. N-(5'-Phospho-D-1'-ribulosylformimino)-5-amino-1-(5''-phospho-D-ribosyl)-4-imidazolecarboxamide + L-Glutamine <=> D-erythro-1-(Imidazol-4-yl)glycerol 3-phosphate + 1-(5'-Phosphoribosyl)-5-amino-4-imidazolecarboxamide + L-Glutamate (R04558, EC 4.3.2.10). Catalysed by imidazole glycerol-phosphate synthase subunit HisF: hisF (RSPPHO_01063); imidazole glycerol-phosphate synthase subunit HisH: hisH (RSPPHO_01061).
6. D-erythro-1-(Imidazol-4-yl)glycerol 3-phosphate => 3-(Imidazol-4-yl)-2-oxopropyl phosphate. D-erythro-1-(Imidazol-4-yl)glycerol 3-phosphate <=> 3-(Imidazol-4-yl)-2-oxopropyl phosphate + H2O (R03457, EC 4.2.1.19). Catalysed by imidazoleglycerol-phosphate dehydratase: hisB (RSPPHO_01060).
7. 3-(Imidazol-4-yl)-2-oxopropyl phosphate <=> L-Histidinol phosphate. L-Histidinol phosphate + 2-Oxoglutarate <=> 3-(Imidazol-4-yl)-2-oxopropyl phosphate + L-Glutamate (R03243, EC 2.6.1.9). Catalysed by histidinol-phosphate aminotransferase: hisC (RSPPHO_02633).
8. L-Histidinol phosphate => L-Histidinol. L-Histidinol phosphate + H2O <=> L-Histidinol + Orthophosphate (R03013, EC 3.1.3.15). Catalysed by histidinol-phosphatase: RSPPHO_01506.
9. L-Histidinol => L-Histidinal. L-Histidinol + NAD+ <=> L-Histidinal + NADH + H+ (R03012, EC 1.1.1.23). Catalysed by histidinol dehydrogenase: hisD (RSPPHO_00520).
10. L-Histidinal => L-Histidine. L-Histidinal + H2O + NAD+ <=> L-Histidine + NADH + H+ (R01163, EC 1.1.1.23). Catalysed by histidinol dehydrogenase: hisD.

[Further reactions]
L-Glutamate + L-Cysteine => gamma-L-Glutamyl-L-cysteine. ATP + L-Glutamate + L-Cysteine <=> ADP + Orthophosphate + gamma-L-Glutamyl-L-cysteine (R00894, EC 6.3.2.2). Catalysed by glutamate---cysteine ligase: RSPPHO_02772.

Name of this pathway: Histidine metabolism - Pararhodospirillum photometricum
KEGG pathway rpm00340
Class: Metabolism > Amino acid metabolism

[Modules complete in this genome]
Histidine biosynthesis, PRPP => histidine (M00026)
